Pathway: Fluorobenzoate degradation - Gordonia jinghuaiqii
KEGG pathway gji00364
Organism: Gordonia jinghuaiqii (Prokaryotes > Bacteria > Actinomycetota > Gordonia)
The steps and any description are KEGG's general ones. This genome's genes are matched to them by orthology.
Class: Metabolism > Xenobiotics biodegradation and metabolism

Reactions
* 2-Fluorobenzoate => 2-Fluorocyclohexadiene-cis,cis-1,2-diol-1-carboxylate. 2-Fluorobenzoate + NADH + H+ + Oxygen <=> 2-Fluorocyclohexadiene-cis,cis-1,2-diol-1-carboxylate + NAD+ (R08100, EC 1.14.12.10). Catalysed by benzoate/toluate 1,2-dioxygenase subunit alpha: benA (H1R19_19990); benzoate/toluate 1,2-dioxygenase subunit beta: benB (H1R19_19995); benzoate/toluate 1,2-dioxygenase reductase component: H1R19_20000.
* 2-Fluorobenzoate => 6-Fluorocyclohexadiene-cis,cis-1,2-diol-1-carboxylate. 2-Fluorobenzoate + NADH + H+ + Oxygen <=> 6-Fluorocyclohexadiene-cis,cis-1,2-diol-1-carboxylate + NAD+ (R08101, EC 1.14.12.10). Catalysed by benzoate/toluate 1,2-dioxygenase subunit alpha: benA; benzoate/toluate 1,2-dioxygenase subunit beta: benB; benzoate/toluate 1,2-dioxygenase reductase component: H1R19_20000.
* 3-Fluorocatechol => 2-Fluoro-cis,cis-muconate. 3-Fluorocatechol + Oxygen <=> 2-Fluoro-cis,cis-muconate (R08114, EC 1.13.11.1). Catalysed by catechol 1,2-dioxygenase: catA (H1R19_07495), catA (H1R19_19975).
* 4-Fluorocatechol => 3-Fluoro-cis,cis-muconate. 4-Fluorocatechol + Oxygen <=> 3-Fluoro-cis,cis-muconate (R08115, EC 1.13.11.1). Catalysed by catechol 1,2-dioxygenase: catA.
* 3-Fluorobenzoate => 3-Fluorocyclohexadiene-cis,cis-1,2-diol-1-carboxylate. 3-Fluorobenzoate + NADH + Oxygen + H+ <=> 3-Fluorocyclohexadiene-cis,cis-1,2-diol-1-carboxylate + NAD+ (R08108, EC 1.14.12.10). Catalysed by benzoate/toluate 1,2-dioxygenase subunit alpha: benA; benzoate/toluate 1,2-dioxygenase subunit beta: benB; benzoate/toluate 1,2-dioxygenase reductase component: H1R19_20000.
* 3-Fluorobenzoate => 5-Fluorocyclohexadiene-cis,cis-1,2-diol-1-carboxylate. 3-Fluorobenzoate + NADH + H+ + Oxygen <=> 5-Fluorocyclohexadiene-cis,cis-1,2-diol-1-carboxylate + NAD+ (R08109, EC 1.14.12.10). Catalysed by benzoate/toluate 1,2-dioxygenase subunit alpha: benA; benzoate/toluate 1,2-dioxygenase subunit beta: benB; benzoate/toluate 1,2-dioxygenase reductase component: H1R19_20000.
* 4-Fluorobenzoate => 4-Fluorocyclohexadiene-cis,cis-1,2-diol-1-carboxylate. 4-Fluorobenzoate + NADH + H+ + Oxygen <=> 4-Fluorocyclohexadiene-cis,cis-1,2-diol-1-carboxylate + NAD+ (R08110, EC 1.14.12.10). Catalysed by benzoate/toluate 1,2-dioxygenase subunit alpha: benA; benzoate/toluate 1,2-dioxygenase subunit beta: benB; benzoate/toluate 1,2-dioxygenase reductase component: H1R19_20000.
